One subsystem of EMBL GEMs Legionella worsleiensis ATCC 49508, a genome-scale metabolic model of Legionella worsleiensis ATCC 49508: 100 reactions and 52 genes.
The model file names no subsystems; reactions are grouped by the subsystem or pathway that their identifiers have in BiGG, VMH, KEGG or MetaCyc, so a group may be only a fragment of its pathway.

reaction | equation | compartment | EC | gene rule | PMID
Adenylate kinase | AMP + ATP <=> 2 ADP | cytosol | 2.7.4.3 | WP_058492549.1 | -
Adentylate kinase (GTP) | AMP + GTP <=> ADP + GDP | cytosol | 2.7.4.4 | WP_058492549.1 | -
Adenylate cyclase | ATP => CAMP + Diphosphate | cytosol | 4.6.1.1 | - | -
3',5'-cyclic-nucleotide phosphodiesterase | CAMP + H2O => AMP + H+ | cytosol | 3.1.4.53 | WP_058493690.1 or WP_058493863.1 or WP_058494214.1 | -
Ap4A synthetase | 2 ATP + H+ => P1,P4-Bis(5'-adenosyl) tetraphosphate + Diphosphate | cytosol | 2.7.7 | WP_058494066.1 | -
Ap4A hydrolase | P1,P4-Bis(5'-adenosyl) tetraphosphate + H2O => 2 ADP + 2 H+ | cytosol | 3.6.1.41 | WP_058493066.1 | -
ATP amine hydrolysis (spontaneous) | ATP + H+ + H2O => ITP + Ammonium | cytosol | 3.5.4.18 | none (spontaneous) | -
Adentylate kinase (ITP) | AMP + ITP <=> ADP + IDP | cytosol | - | WP_058492549.1 | -
Nucleoside-triphosphatase (ITP) | H2O + ITP => H+ + IDP + Phosphate | cytosol | 3.6.1.5 | WP_058492252.1 | -
Nucleoside triphosphate pyrophosphorylase (itp) | H2O + ITP => H+ + IMP + Diphosphate | cytosol | 3.6.1.8 | WP_058492581.1 or WP_058493456.1 | -
5'-nucleotidase (IMP) | H2O + IMP => Inosine + Phosphate | cytosol | 3.1.3.5 | WP_058492110.1 or WP_058492429.1 | -
Purine-nucleoside phosphorylase (Inosine) | Inosine + Phosphate <=> Hypoxanthine + Alpha-D-Ribose 1-phosphate | cytosol | 2.4.2.15 | WP_058493910.1 | -
Hypoxanthine phosphoribosyltransferase (Hypoxanthine) | Hypoxanthine + 5-Phospho-alpha-D-ribose 1-diphosphate => IMP + Diphosphate | cytosol | 2.4.2.8 | WP_058492480.1 | -
Purine-nucleoside phosphorylase (Deoxyinosine) | Deoxyinosine + Phosphate <=> 2-Deoxy-D-ribose 1-phosphate + Hypoxanthine | cytosol | 2.4.2.4 | WP_058493910.1 | -
Deoxyuridine phosphorylase | Deoxyuridine + Phosphate <=> 2-Deoxy-D-ribose 1-phosphate + Uracil | cytosol | 2.4.2.4 | WP_058494115.1 | -
Purine-nucleoside phosphorylase (Deoxyadenosine) | Deoxyadenosine + Phosphate <=> 2-Deoxy-D-ribose 1-phosphate + Adenine | cytosol | 2.4.2.1 | WP_058493910.1 | -
Purine-nucleoside phosphorylase (Deoxyguanosine) | Deoxyguanosine + Phosphate <=> 2-Deoxy-D-ribose 1-phosphate + Guanine | cytosol | 2.4.2.4 | WP_058493910.1 | -
Thymidine phosphorylase | Phosphate + Thymidine <=> 2-Deoxy-D-ribose 1-phosphate + Thymine | cytosol | 2.4.2.4 | WP_058494115.1 | -
Guanine phosphoribosyltransferase | Guanine + 5-Phospho-alpha-D-ribose 1-diphosphate => GMP + Diphosphate | cytosol | 2.4.2.8 | WP_058492480.1 | -
Guanylate kinase (GMP:ATP) | ATP + GMP <=> ADP + GDP | cytosol | 2.7.4.8 | WP_058492641.1 or WP_058494266.1 | -
5'-nucleotidase (GMP) | GMP + H2O => Guanosine + Phosphate | cytosol | 3.1.3.5 | WP_058492110.1 | -
Purine-nucleoside phosphorylase (Guanosine) | Guanosine + Phosphate <=> Guanine + Alpha-D-Ribose 1-phosphate | cytosol | 2.4.2.15 | WP_058493910.1 | -
Purine-nucleoside phosphorylase (Adenosine) | Adenosine + Phosphate <=> Adenine + Alpha-D-Ribose 1-phosphate | cytosol | 2.4.2.1 | WP_058493910.1 | -
Adenine deaminase | Adenine + H+ + H2O => Hypoxanthine + Ammonium | cytosol | 3.5.4.2 | WP_058493404.1 | -
Purine-nucleoside phosphorylase (Xanthosine) | Phosphate + Xanthosine <=> Alpha-D-Ribose 1-phosphate + Xanthine | cytosol | 2.4.2.1 | WP_058493910.1 | -
Pyrimidine-nucleoside phosphorylase (uracil) | Phosphate + Uridine <=> Alpha-D-Ribose 1-phosphate + Uracil | cytosol | 2.4.2.3 | WP_058492981.1 | -
Uracil phosphoribosyltransferase | 5-Phospho-alpha-D-ribose 1-diphosphate + Uracil => Diphosphate + UMP | cytosol | 2.4.2.9 | WP_058494157.1 | -
5'-nucleotidase (UMP) | H2O + UMP => Phosphate + Uridine | cytosol | 3.1.3.5 | WP_058492110.1 or WP_058492429.1 | -
Uridine kinase  ATPUridine | ATP + Uridine => ADP + H+ + UMP | cytosol | 2.7.1.48 | WP_058494111.1 or WP_083501620.1 | -
UMP kinase | ATP + UMP <=> ADP + UDP | cytosol | 2.7.4.4 | WP_058493925.1 or WP_058494003.1 | -
Uridine kinase (GTP:Uridine) | GTP + Uridine => GDP + H+ + UMP | cytosol | 2.7.1.48 | WP_058492674.1 or WP_058494111.1 or WP_083501620.1 | -
Xanthine phosphoribosyltransferase | 5-Phospho-alpha-D-ribose 1-diphosphate + Xanthine => Diphosphate + Xanthosine 5'-phosphate | cytosol | 2.4.2.8 | - | -
5'-nucleotidase (XMP) | H2O + Xanthosine 5'-phosphate => Phosphate + Xanthosine | cytosol | 3.1.3.5 | WP_058492110.1 or WP_058492429.1 | -
Cytosine deaminase | Cytosine + H+ + H2O => Ammonium + Uracil | cytosol | 3.5.4.1 | WP_058494012.1 | -
Cytidylate kinase (CMP) | ATP + CMP <=> ADP + CDP | cytosol | 2.7.4.25 | WP_058493925.1 | -
Nucleoside-diphosphate kinase (ATP:CDP) | ATP + CDP <=> ADP + CTP | cytosol | 2.7.4.6 | WP_058492513.1 or WP_058492549.1 | -
Nucleoside-triphosphatase (CTP) | CTP + H2O => CDP + H+ + Phosphate | cytosol | 3.6.1.5 | WP_058492252.1 or WP_058493801.1 | -
Ribonucleoside-diphosphate reductase (CDP) | CDP + Reduced thioredoxin => DCDP + H2O + Oxidized thioredoxin | cytosol | 1.17.4.1 | WP_058493058.1 or (WP_058494061.1 and WP_058494062.1) | -
Cytidylate kinase (dCMP) | ATP + DCMP <=> ADP + DCDP | cytosol | 2.7.4.25 | WP_058493925.1 | -
Nucleoside-diphosphate kinase (ATP:dCDP) | ATP + DCDP <=> ADP + DCTP | cytosol | 2.7.4.6 | WP_058492513.1 or WP_058492549.1 | -
DCTP deaminase | DCTP + H+ + H2O => DUTP + Ammonium | cytosol | 3.5.4.13 | WP_058493051.1 | -
DUTP diphosphatase | DUTP + H2O => DUMP + H+ + Diphosphate | cytosol | 3.6.1.23 | WP_058492380.1 or WP_058493452.1 | -
5'-nucleotidase (dUMP) | DUMP + H2O => Deoxyuridine + Phosphate | cytosol | 3.1.3.89 | WP_058492110.1 or WP_058492429.1 | -
Deoxyuridine kinase (ATP:Deoxyuridine) | ATP + Deoxyuridine => ADP + DUMP + H+ | cytosol | 2.7.1.21 | WP_058494133.1 | -
Thymidylate synthase | DUMP + 5,10-Methylenetetrahydrofolate => 7,8-Dihydrofolate + DTMP | cytosol | 2.1.1.45 | WP_058492824.1 or WP_058493131.1 | -
DTMP kinase | ATP + DTMP <=> ADP + DTDP | cytosol | 2.7.4.9 | WP_058492559.1 | -
Nucleoside-diphosphate kinase (ATP:dTDP) | ATP + DTDP <=> ADP + DTTP | cytosol | 2.7.4.6 | WP_058492513.1 or WP_058492549.1 | -
Nucleoside triphosphate pyrophosphorylase (dttp) | DTTP + H2O => DTMP + H+ + Diphosphate | cytosol | 3.6.1.19 | WP_058492380.1 or WP_058492581.1 | -
5'-nucleotidase (dTMP) | DTMP + H2O => Phosphate + Thymidine | cytosol | 3.1.3.89 | WP_058492110.1 or WP_058492429.1 | -
Thymidine kinase (ATP:thymidine) | ATP + Thymidine => ADP + DTMP + H+ | cytosol | 2.7.1.21 | WP_058494133.1 | -
Uridylate kinase (dUMP) | ATP + DUMP <=> ADP + DUDP | cytosol | 2.7.4.9 | WP_058494003.1 | -
Nucleoside-diphosphate kinase (ATP:dUDP) | ATP + DUDP <=> ADP + DUTP | cytosol | 2.7.4.6 | WP_058492513.1 or WP_058492549.1 | -
Nucleoside triphosphate pyrophosphorylase (dctp) | DCTP + H2O => DCMP + H+ + Diphosphate | cytosol | 3.6.1.65 | WP_058492380.1 or WP_058492581.1 | -
5'-nucleotidase (dCMP) | DCMP + H2O => Deoxycytidine + Phosphate | cytosol | 3.1.3.89 | WP_058492110.1 or WP_058492429.1 | -
Deoxycytidine deaminase | Deoxycytidine + H+ + H2O => Deoxyuridine + Ammonium | cytosol | 3.5.4.5 | WP_058493909.1 | -
Nucleoside triphosphate pyrophosphorylase (ctp) | CTP + H2O => CMP + H+ + Diphosphate | cytosol | 3.6.1.8 | WP_058492380.1 or WP_058492581.1 | -
Diguanylate cyclase | 2 GTP => 2 Diphosphate + Cyclic diguanosine monophosphate | cytosol | - | WP_058491987.1 or WP_058492127.1 or WP_058492917.1 or WP_058493714.1 or WP_058494168.1 or WP_065235841.1 or WP_083501599.1 or WP_083501608.1 | -
GTP diphosphohydrolase | GTP + 2 H2O => GMP + 2 H+ + 2 Phosphate | cytosol | 3.6.1.5 | WP_058493801.1 | -
GTP amine hydrolysis (spontaneous) | GTP + H+ + H2O => Ammonium + XTP | cytosol | - | none (spontaneous) | -
Nucleoside triphosphate pyrophosphorylase (xtp) | H2O + XTP => H+ + Diphosphate + Xanthosine 5'-phosphate | cytosol | 3.6.1.66 | WP_058493456.1 | -
Linear diguanylate phosphodiesterase | H2O + 5-Phosphoguanylyl(3->5)guanosine => 2 GMP + H+ | cytosol | - | - | -
Nucleoside-diphosphate kinase (ATP:GDP) | ATP + GDP <=> ADP + GTP | cytosol | 2.7.4.6 | WP_058492513.1 or WP_058492549.1 | -
Nucleoside-diphosphate kinase (ATP:UDP) | ATP + UDP <=> ADP + UTP | cytosol | 2.7.4.6 | WP_058492513.1 or WP_058492549.1 | -
Nucleoside triphosphate pyrophosphorylase (utp) | H2O + UTP => H+ + Diphosphate + UMP | cytosol | 3.6.1.8 | WP_058492380.1 or WP_058492581.1 | -
Nicotinate-nucleotide adenylyltransferase | ATP + H+ + Nicotinate D-ribonucleotide <=> Deamino-NAD+ + Diphosphate | cytosol | 2.7.7.18 | WP_058492157.1 | -
5'-nucleotidase (XMP) | H2O + Xanthosine 5'-phosphate => Phosphate + Xanthosine | periplasm | 3.1.3.5 | WP_058493304.1 | -
5'-nucleotidase (IMP) | H2O + IMP => Inosine + Phosphate | periplasm | 3.1.3.5 | WP_058493304.1 | -
5'-nucleotidase (UMP) | H2O + UMP => Phosphate + Uridine | periplasm | 3.1.3.5 | WP_058493304.1 | -
5'-nucleotidase (dCMP) | DCMP + H2O => Deoxycytidine + Phosphate | periplasm | 3.1.3.89 | WP_058493304.1 | -
5'-nucleotidase (CMP) | CMP + H2O => Cytidine + Phosphate | cytosol | 3.1.3.91 | WP_058492110.1 or WP_058492429.1 | -
Cytidine deaminase | Cytidine + H+ + H2O => Ammonium + Uridine | cytosol | 3.5.4.5 | WP_058493909.1 | -
Cytidine kinase (GTP) | Cytidine + GTP => CMP + GDP + H+ | cytosol | 2.7.1.48 | WP_058492674.1 or WP_058494111.1 or WP_083501620.1 | -
5'-nucleotidase (CMP) | CMP + H2O => Cytidine + Phosphate | periplasm | 3.1.3.91 | WP_058493304.1 | -
5'-nucleotidase (dTMP) | DTMP + H2O => Phosphate + Thymidine | periplasm | 3.1.3.89 | WP_058493304.1 | -
5'-nucleotidase (dAMP) | DAMP + H2O => Deoxyadenosine + Phosphate | periplasm | 3.1.3.89 | WP_058493304.1 | -
5'-nucleotidase (AMP) | AMP + H2O => Adenosine + Phosphate | cytosol | 3.1.3.5 | WP_058492110.1 or WP_058492429.1 | -
Adenosine deaminase | Adenosine + H+ + H2O => Inosine + Ammonium | cytosol | 3.5.4.4 | WP_058492884.1 or WP_058493404.1 | -
Adenosine kinase | Adenosine + ATP => ADP + AMP + H+ | cytosol | 2.7.1.74 | WP_058492549.1 | -
5'-nucleotidase (AMP) | AMP + H2O => Adenosine + Phosphate | periplasm | 3.1.3.5 | WP_058493304.1 | -
5'-nucleotidase (dGMP) | DGMP + H2O => Deoxyguanosine + Phosphate | periplasm | 3.1.3.89 | WP_058493304.1 | -
5'-nucleotidase (GMP) | GMP + H2O => Guanosine + Phosphate | periplasm | 3.1.3.5 | WP_058493304.1 | -
Nucleoside-triphosphatase (GTP) | GTP + H2O => GDP + H+ + Phosphate | cytosol | 3.6.5.6 | WP_058492252.1 or WP_058493801.1 | -
Nucleoside triphosphate pyrophosphorylase (gtp) | GTP + H2O => GMP + H+ + Diphosphate | cytosol | 3.6.1.8 | WP_058492380.1 or WP_058492581.1 or WP_058493854.1 | -
Nucleoside triphosphate pyrophosphorylase (atp) | ATP + H2O => AMP + H+ + Diphosphate | cytosol | 3.6.1.8 | WP_058492380.1 or WP_058492581.1 | -
Ribonucleoside-diphosphate reductase (ADP) | ADP + Reduced thioredoxin => DADP + H2O + Oxidized thioredoxin | cytosol | 1.17.4.1 | WP_058493058.1 or (WP_058494061.1 and WP_058494062.1) | -
Deoxyadenylate kinase | ATP + DAMP <=> ADP + DADP | cytosol | 2.7.4.3 | WP_058492348.1 or WP_058492549.1 | -
Nucleoside-diphosphate kinase (ATP:dADP) | ATP + DADP <=> ADP + DATP | cytosol | 2.7.4.6 | WP_058492513.1 or WP_058492549.1 | -
DATP amine hydrolysis (spontaneous) | DATP + H+ + H2O => DITP + Ammonium | cytosol | - | none (spontaneous) | -
Nucleoside triphosphate pyrophosphorylase (ditp) | DITP + H2O => DIMP + H+ + Diphosphate | cytosol | 3.6.1.66 | WP_058492581.1 or WP_058493456.1 | -
5'-nucleotidase (dIMP) | DIMP + H2O => Deoxyinosine + Phosphate | cytosol | - | WP_058492110.1 | -
Nucleoside triphosphate pyrophosphorylase (datp) | DATP + H2O => DAMP + H+ + Diphosphate | cytosol | 3.6.1.19 | WP_058492380.1 or WP_058492581.1 | -
5'-nucleotidase (dAMP) | DAMP + H2O => Deoxyadenosine + Phosphate | cytosol | 3.1.3.89 | WP_058492110.1 or WP_058492429.1 | -
Deoxyadenosine deaminase | Deoxyadenosine + H+ + H2O => Deoxyinosine + Ammonium | cytosol | 3.5.4.4 | WP_058492884.1 or WP_058493404.1 | -
Ribonucleoside-diphosphate reductase (GDP) | GDP + Reduced thioredoxin => DGDP + H2O + Oxidized thioredoxin | cytosol | 1.17.4.1 | WP_058493058.1 or (WP_058494061.1 and WP_058494062.1) | -
Deoxyguanylate kinase (dGMP:ATP) | ATP + DGMP <=> ADP + DGDP | cytosol | 2.7.4.8 | WP_058492641.1 or WP_058494266.1 | -
Nucleoside-diphosphate kinase (ATP:dGDP) | ATP + DGDP <=> ADP + DGTP | cytosol | 2.7.4.6 | WP_058492513.1 or WP_058492549.1 | -
Nucleoside triphosphate pyrophosphorylase (dgtp) | DGTP + H2O => DGMP + H+ + Diphosphate | cytosol | 3.6.1.19 | WP_058492380.1 or WP_058492581.1 or WP_058493854.1 | -
5'-nucleotidase (dGMP) | DGMP + H2O => Deoxyguanosine + Phosphate | cytosol | 3.1.3.89 | WP_058492110.1 or WP_058492429.1 | -
Nucleoside triphosphate tripolyhydrolase | DGTP + H2O => Deoxyguanosine + Inorganic triphosphate | cytosol | 3.1.5.1 | WP_058493755.1 | -
Ribonucleoside-diphosphate reductase (UDP) | Reduced thioredoxin + UDP => DUDP + H2O + Oxidized thioredoxin | cytosol | 1.17.4.1 | WP_058493058.1 or (WP_058494061.1 and WP_058494062.1) | -

Genes: WP_058492884.1, WP_058493404.1, WP_058492549.1, WP_058493066.1, WP_058494066.1, WP_058494012.1, WP_058493909.1, WP_058492674.1, WP_058494111.1, WP_083501620.1, WP_058493925.1, WP_058492348.1, WP_058493051.1, WP_058492641.1, WP_058494266.1, WP_058491987.1, WP_058492127.1, WP_058492917.1, WP_058493714.1, WP_058494168.1, WP_065235841.1, WP_083501599.1, WP_083501608.1, WP_058492559.1, WP_058494133.1, WP_058494115.1, WP_058492380.1, WP_058493452.1, WP_058493801.1, WP_058492480.1, WP_058492513.1, WP_058492157.1, WP_058492110.1, WP_058492429.1, WP_058493304.1, WP_058492252.1, WP_058492581.1, WP_058493854.1, WP_058493456.1, WP_058493755.1, WP_058493690.1, WP_058493863.1, WP_058494214.1, WP_058493910.1, WP_058492981.1, WP_058493058.1, WP_058494061.1, WP_058494062.1, WP_058492824.1, WP_058493131.1, WP_058494003.1, WP_058494157.1

Subsystem: Nucleotide Salvage Pathway